Carbohydrate-active enzymes of one genome, by CAZy family (locus or protein name [GenBank protein]).
Glycoside Hydrolases (GH) in 44 proteins; GlycosylTransferases (GT) in 45 proteins; Polysaccharide Lyases (PL) in 1 proteins; Carbohydrate Esterases (CE) in 6 proteins; Carbohydrate-Binding Modules (CBM) in 9 proteins

GH1 (3): E0708_09740 [QJP26163.1]; E0708_22150 [QJP28335.1]; E0708_04670 [QJP25238.1]
GH2 (3): E0708_15845 [QJP27241.1]; E0708_22720 [QJP28434.1]; E0708_06335 (EbgA) [QJP25527.1]
GH3 (2): E0708_01005 (BglX) [QJP24563.1]; E0708_19910 (NagZ) [QJP27950.1]
GH4 (2): E0708_23320 [QJP28541.1]; E0708_12035 (MelA) [QJP26575.1]
GH8 (1): E0708_08650 (BcsZ) [QJP25960.1]
GH13 (4): E0708_08875 [QJP26000.1]; E0708_12670 (TreC) [QJP26692.1]; E0708_24300 [QJP28719.1]; E0708_21280 [QJP28190.1]
GH23 (4): E0708_20615 (EmtA) [QJP28075.1]; E0708_13685 [QJP26871.1]; E0708_05000 (MltC) [QJP28863.1]; E0708_03050 (MltF) [QJP24946.1]
GH23+CBM50+CBM50 (1): E0708_14835 (MltD) [QJP27082.1]
GH24 (2): E0708_20195 [QJP27998.1]; E0708_22395 [QJP28379.1]
GH25 (1): E0708_00855 [QJP24535.1]
GH31 (1): E0708_09315 (YicI) [QJP26086.1]
GH33 (1): E0708_17255 [QJP27495.1]
GH36 (1): E0708_18950 [QJP27796.1]
GH37 (2): E0708_20665 [QJP28084.1]; E0708_08590 (TreF) [QJP25949.1]
GH63 (1): E0708_06355 [QJP25531.1]
GH65 (1): E0708_21315 (YcjT) [QJP28197.1]
GH73 (1): E0708_19780 (FlgJ) [QJP27924.1]
GH77 (1): E0708_07975 [QJP25836.1]
GH102 (1): E0708_04175 (MltA) [QJP25147.1]
GH103 (1): E0708_03615 (MltB) [QJP25039.1]
GH108 (1): E0708_24910 [QJP29034.1]
GH186 (2): E0708_19620 [QJP28975.1]; E0708_21625 [QJP28247.1]
GHnc (2): E0708_08870 [QJP25999.1]; E0708_19860 (YceG) [QJP27940.1]
GT1 (1): E0708_19350 (IroB) [QJP27855.1]
GT2 (13): E0708_00545 [QJP24479.1]; E0708_13120 (fragment) [QJP26767.1]; E0708_09085 [QJP26042.1]; E0708_19625 (MdoH) [QJP27896.1]; E0708_18885 (PgaC) [QJP27786.1]; E0708_15890 [QJP27248.1]; E0708_13125 (fragment) [QJP26768.1]; E0708_00645 (WcaA) [QJP24496.1]; E0708_08660 [QJP25962.1]; E0708_09120 [QJP26049.1]; E0708_01710 [QJP24693.1]; E0708_19030 [QJP27807.1]; E0708_00625 (WcaE) [QJP24492.1]
GT4 (5): E0708_00525 [QJP24477.1]; E0708_00635 (WcaC) [QJP24494.1]; E0708_00570 (WcaL) [QJP24482.1]; E0708_00600 (WcaI) [QJP24488.1]; E0708_09150 [QJP26055.1]
GT5 (1): E0708_08080 (GlgA) [QJP25856.1]
GT8 (3): E0708_09125 [QJP26050.1]; E0708_09135 [QJP26052.1]; E0708_09140 [QJP26053.1]
GT9 (3): E0708_09105 (RfaF) [QJP26046.1]; E0708_09155 (RfaQ) [QJP26056.1]; E0708_09110 (RfaC) [QJP26047.1]
GT19 (1): E0708_14680 (LpxB) [QJP27058.1]
GT20 (1): E0708_24135 [QJP28692.1]
GT26 (1): E0708_10100 [QJP26226.1]
GT28 (1): E0708_14195 (MurG) [QJP26965.1]
GT30 (1): E0708_09160 [QJP26057.1]
GT35 (2): E0708_07980 [QJP25837.1]; E0708_08075 [QJP25855.1]
GT51 (4): E0708_06955 [QJP25645.1]; E0708_07865 [QJP25816.1]; E0708_02880 [QJP24913.1]; E0708_14520 [QJP27027.1]
GT56 (1): E0708_10090 (RffT) [QJP26224.1]
GT83 (1): E0708_01725 [QJP24696.1]
GT107+GT107 (1): E0708_05660 [QJP25405.1]
GT119 (2): E0708_14190 (FtsW) [QJP26964.1]; E0708_17065 (RodA) [QJP27466.1]
GT120 (1): E0708_10095 [QJP26225.1]
GT121 (1): E0708_09115 [QJP26048.1]
GTnc (1): E0708_00535 [QJP24478.1]
PL22 (1): E0708_15150 [QJP27130.1]
CE4+GH153 (1): E0708_18890 (PgaB) [QJP27787.1]
CE8 (1): E0708_17705 [QJP27569.1]
CE9 (2): E0708_06610 (NagA) [QJP25579.1]; E0708_17230 [QJP27490.1]
CE11 (1): E0708_14225 [QJP26971.1]
CEnc (1): E0708_13245 [QJP26791.1]
CBM5+CBM5+CBM5+CBM5+CBM5+GH18 (1): E0708_07600 (ChiA) [QJP25764.1]
CBM34+GH13 (1): E0708_16080 (MalZ) [QJP27280.1]
CBM48+GH13 (2): E0708_08090 (GlgX) [QJP25858.1]; E0708_08095 (GlgB) [QJP25859.1]
CBM50 (4): E0708_23945 (MepM) [QJP28657.1]; E0708_03410 (KbP) [QJP25006.1]; E0708_03850 (NlpD) [QJP25085.1]; E0708_04485 [QJP25203.1]

Name of this entry: Escherichia coli ATCC 25922.